Glycolysis in Candidatus Mcinerneyibacterium aminivorans

Class: Carbohydrate degradation. Proteins placed by automatic annotation (unreviewed entries).

Sub-pathway: D-glyceraldehyde 3-phosphate and glycerone phosphate from D-glucose
Step 2 of 4: glucose-6-phosphate isomerase (EC 5.3.1.9). Genes: pgi (FXF47_06730, A0A5D0MAS6)
  alpha-D-glucose 6-phosphate = beta-D-fructose 6-phosphate [RHEA:11816]
Step 3 of 4: 6-phosphofructokinase (EC 2.7.1.11). Genes: pfkA (FXF47_02865, A0A5D0MJ53)
  beta-D-fructose 6-phosphate + ATP = beta-D-fructose 1,6-bisphosphate + ADP + H(+) [RHEA:16109]

Sub-pathway: D-glyceraldehyde 3-phosphate from glycerone phosphate
Step 1 of 1: triose-phosphate isomerase (EC 5.3.1.1). Genes: tpiA (FXF47_02860, A0A5D0MJD2)
  D-glyceraldehyde 3-phosphate = dihydroxyacetone phosphate [RHEA:18585]

Sub-pathway: pyruvate from D-glyceraldehyde 3-phosphate
Step 2 of 5: phosphoglycerate kinase (EC 2.7.2.3). Genes: pgk (FXF47_06060, A0A5D0MDB4)
  (2R)-3-phosphoglycerate + ATP = (2R)-3-phospho-glyceroyl phosphate + ADP [RHEA:14801]
Step 3 of 5: phosphoglycerate mutase (2,3-diphosphoglycerate-dependent) (EC 5.4.2.11); phosphoglycerate mutase (2,3-diphosphoglycerate-independent) (EC 5.4.2.12). Genes: gpmI (FXF47_07410, A0A5D0MFY3)
  (2R)-2-phosphoglycerate = (2R)-3-phosphoglycerate [RHEA:15901]
Step 5 of 5: pyruvate kinase (EC 2.7.1.40). Genes: pyk (FXF47_02205, A0A5D0MJM9)
  pyruvate + ATP = phosphoenolpyruvate + ADP + H(+) [RHEA:18157]

Not placed at a step:
Other members. Genes: FXF47_08560 (A0A5D0MGI6)
